FMN biosynthesis in Chaetomium globosum CBS 148.51

Class: Cofactor biosynthesis. Proteins placed by automatic annotation (unreviewed entries).

Sub-pathway: FMN from riboflavin (ATP route)
Step 1 of 1: riboflavin kinase (EC 2.7.1.26). Genes: CHGG_03414 (Q2H8P0)
  riboflavin + ATP = FMN + ADP + H(+) [RHEA:14357]
